Organism: Chlamydomonas reinhardtii
Source: MapMan bin assignment (MapMan 3, JGI v5.5)

Basal (1):
CHLRE_02g115250v5

Flagellar associated proteins;signalling (1):
- CHLRE_10g434600v5 (uncharacterized protein)

Flagellar associated proteins (1):
- CHLRE_12g489750v5 (uncharacterized protein)

MapMan bin: "development > unspecified;cell > motility > eukaryotes
Parent bin: "development > unspecified;cell > motility
Child terms with annotated genes: "development > unspecified;cell > motility > eukaryotes > basal bodies;cell (1); development > unspecified;cell > motility > eukaryotes > flagellar associated proteins;signalling (1); development > unspecified;cell > motility > eukaryotes > flagellar associated proteins (1)
